MapMan bin: Protein modification > glycosylation > N-linked glycosylation > dolichol-phosphate biosynthesis > polyprenol reductase (PPRD)
Species: Quercus lobata
Database: MapMan bin assignment (PLAZA 5.0)
Identifier: 18.1.1.1.1
Parent bin: Protein modification > glycosylation > N-linked glycosylation > dolichol-phosphate biosynthesis

Genes assigned to this bin (1):
- LOC115969494 (3-oxo-5-alpha-steroid 4-dehydrogenase family protein)
